A KEGG organism pathway
Organism: Hipposideros armiger (great roundleaf bat) (Eukaryotes > Animals > Mammals > Chiroptera) (part 1 of 2)
Derived from the reference map by orthology, which does not show that the pathway is active here.

[Interactions and regulation (reference wiring, genes placed by orthology)]
Protein binds UBA52 group (UBA52, UBB, RPS27A, 109378868 [RP-L40e], 109383237 [RP-L40e]).
PRNP inhibits the complex of PSMA6 group (PSMA6, PSMA4, PSMA7, PSMA8, PSMA5, PSMA1, PSMA3, PSMB6, PSMB7, PSMB3, PSMB2, PSMB5, PSMB1, PSMB4, 109394924 [PSMA2], 109396829 [PSMA2], 109376413 [PSMA1]) + PSMC2 group (PSMC2, PSMC1, PSMC4, PSMC6, PSMC3, PSMC5, PSMD2, PSMD1, PSMD3, PSMD9, PSMD12, PSMD11, PSMD6, PSMD7, PSMD13, PSMD4, PSMD14, PSMD8, ADRM1, SEM1).
SOD1 inhibits the complex of PSMA6 group + PSMC2 group.
Amyloid beta protein 40/Amyloid beta protein 42 inhibits the complex of PSMA6 group + PSMC2 group.
HTT inhibits the complex of PSMA6 group + PSMC2 group.
TARDBP indirectly activates PSMA6 group.
Amyloid beta protein 40/Amyloid beta protein 42 activates CHRM1/CHRM3/CHRM5 and GRIN1 group (GRIN1, GRIN2A, GRIN2B, GRIN2C, GRIN2D).
Amyloid beta protein 40/Amyloid beta protein 42 indirectly activates GRM5.
CHRM1/CHRM3/CHRM5 activates 109385746 [GNAQ].
109385746 [GNAQ] activates PLCB4 group (PLCB4, PLCB1, PLCB2, PLCB3, PLCG1).
PLCB4 group activates Diacylglycerol and D-myo-Inositol 1,4,5-trisphosphate.
Diacylglycerol activates PRKCA/PRKCB/PRKCG.
PRKCA/PRKCB/PRKCG inhibits TRPC3.
D-myo-Inositol 1,4,5-trisphosphate activates ITPR1/ITPR3/109372316 [ITPR2].
GRM5 activates 109385746 [GNAQ].
Acetylcholine activates CHRM1/CHRM3/CHRM5.
SPTBN2 inhibits GRM1 by phosphorylation.
GRM1 activates 109385746 [GNAQ].
UBE2L3/UBE2L6 binds UBA52 group.
PRNP indirectly activates GRIN1 group.
PSEN1/PSEN2 activates ITPR1/ITPR3/109372316 [ITPR2] and RYR3 group (RYR3, 109395341 [RYR1], 109373962 [RYR2], 109377479 [RYR2]).
VAPB inhibits ATF6.
ATF6 induces expression of DDIT3, 109379563 [HSPA5] and XBP1.
UBA1/UBA7 binds UBA52 group.
L-Glutamate activates GRM5, GRIN1 group and GRIA1 group (GRIA1, GRIA2, GRIA3, GRIA4).
PDYN activates GRIN1 group.
HTT has lost its interaction with DLG4.
DLG4 activates GRIN1 group.
109394305 [PARK2] activates PLCB4 group.
HTT activates ITPR1/ITPR3/109372316 [ITPR2].
ATXN2/ATXN2L/ATXN3 activates ITPR1/ITPR3/109372316 [ITPR2].
Calcium cation activates CALM3 group (CALM3, CALM1, CALM2, CALML6, 109380340 [CALM], 109383794 [CALM], 109383796 [CALM]).
CALM3 group activates PPP3CB group (PPP3CB, PPP3CC, PPP3CA, PPP3R1).
PPP3CB group activates BAD by dephosphorylation.
BAD indirectly activates CYCS/109393551 [CYC].
CYCS/109393551 [CYC] activates CASP9.
CASP9 activates CASP3.
SOD1 inhibits 109379563 [HSPA5].
109379563 [HSPA5] inhibits ATF6, ERN1 and EIF2AK3.
ERN1 activates XBP1 and TRAF2.
TRAF2 activates MAP3K5 and 109377699 [CASP12].
MAP3K5 activates MAP2K7.
MAP2K7 activates MAPK8/MAPK9/109377948 [JNK] by phosphorylation.
XBP1 induces expression of DDIT3.
EIF2AK3 activates EIF2S1.
EIF2S1 activates ATF4.
ATF4 induces expression of DDIT3.
Amyloid beta protein 40/Amyloid beta protein 42 activates CACNA1B group (CACNA1B, CACNA1C, CACNA1D, CACNA1F, CACNA1S), 109372169 [CHRNA7] and FAS.
FAS activates FADD.
FADD activates CASP8.
CASP8 activates BID.
BID activates BAX and BAK1.
PRNP inhibits CACNA1B group.
HTT inhibits STX1A.
STX1A inhibits CACNA1B group.
PRNP inhibits 109379563 [HSPA5].
HTT activates MAP3K10.
MAP3K10 activates MAP2K7 by phosphorylation.
Rotenone inhibits ND1 group (ND1, ND2, ND3, ND4, ND4L, ND5, ND6, NDUFV1, NDUFV2, NDUFV3, NDUFA1, NDUFA2, NDUFA3, COXFA4L2, COXFA4, NDUFA7, NDUFA8, NDUFA9, NDUFA10, NDUFAB1, NDUFA11, NDUFA13, NDUFB1, NDUFB2, NDUFB3, NDUFB4, NDUFB5, NDUFB6, NDUFB7, NDUFB8, NDUFB9, NDUFB10, NDUFB11, NDUFS1, NDUFS2, NDUFS3, NDUFS6, NDUFS7, NDUFS8, NDUFC1, NDUFC2, 109396584 [NDUFV3], 109378110 [NDUFA3], 109381611 [NDUFB1], 109393732 [NDUFB2], 109378798 [NDUFS5]).
FASLG activates FAS.
1-Methyl-4-phenylpyridinium inhibits ND1 group.
PINK1 inhibits ND1 group.
TARDBP inhibits ND1 group.
LRRK2 indirectly activates CYCS/109393551 [CYC].
HTT has lost its interaction with the complex of HIP1 + IFT57 + CASP8.
The complex of HIP1 + IFT57 + CASP8 activates CASP3.
109377699 [CASP12] activates CASP3.
Maneb inhibits UQCRFS1 group (UQCRFS1, CYTB, CYC1, UQCRC1, UQCRC2, UQCRH, UQCRB, UQCRQ, UQCR10, UQCR11).
SOD1 inhibits VDAC1 and TOMM40/TOMM40L.
SOD1 indirectly activates Superoxide/Hydrogen peroxide.
Amyloid beta protein 40/Amyloid beta protein 42 inhibits COX3 group (COX3, COX1, COX2, COX4I1, COX5A, COX5B, COX6A1, COX6B2, COX7C, COX8A).
HTT inhibits SDHA group (SDHA, SDHB, SDHC, SDHD) and UQCRFS1 group.
BCL2 inhibits VDAC1.
HTRA2 inhibits CYCS/109393551 [CYC].
TRAP1 inhibits CYCS/109393551 [CYC].
APAF1 activates CASP9.
PINK1 has lost its interaction with 109394305 [PARK2].
109394305 [PARK2] has lost its interaction with MFN1/MFN2.
Amyloid beta protein 40/Amyloid beta protein 42 activates PPID.
Amyloid beta protein 40/Amyloid beta protein 42 inhibits HSD17B10.
HSD17B10 activates VDAC1 group (VDAC1, SLC25A5, SLC25A6, SLC25A31, SLC25A4, PPIF, VDAC2, VDAC3, 109390884 [SLC25A4S], 109392355 [VDAC2]).
VDAC1 group indirectly activates CYCS/109393551 [CYC].
PPID activates VDAC1 group.
PARK7 has lost its interaction with BCL2L1/109373362 [BCL2L1].
BCL2L1/109373362 [BCL2L1] has lost its interaction with BAX.
BAX indirectly activates CYCS/109393551 [CYC].
109394305 [PARK2] has lost its interaction with BAX.
TNF activates TNFRSF1A/TNFRSF1B.
TNFRSF1A/TNFRSF1B activates DAXX.
DAXX activates MAP3K5.
MAP3K5 activates MAP2K3 and MAP2K6 by phosphorylation.
MAP2K3 activates MAPK14 group (MAPK14, MAPK13, MAPK12, MAPK11) by phosphorylation.
MAP2K6 activates MAPK14 group by phosphorylation.
NEFL inhibits KIF5C group (KIF5C, KIF5A, KIF5B, KLC3, KLC1, KLC4, KLC2).
The complex of TBK1 + TANK activates SMCR8 by phosphorylation.
The complex of TBK1 + TANK has lost its interaction with SQSTM1.
SQSTM1 has lost its interaction with MAP1LC3B group (MAP1LC3B, MAP1LC3C, MAP1LC3A, 109385347 [MAP1LC]).
RAB1A has lost its interaction with C9orf72.
C9orf72 has lost its interaction with the complex of ULK1/ULK2 + ATG13 + ATG101.
The complex of ULK1/ULK2 + ATG13 + ATG101 activates the complex of BECN2/BECN1 + PIK3R4 by phosphorylation.
AMBRA1 activates BECN2/BECN1 by phosphorylation.
HTT inhibits BECN2/BECN1.
ATXN3 has lost its interaction with BECN2/BECN1.
ALS2 has lost its interaction with RAB5A.
ALS2 binds RAC1.
PSEN1 activates GSK3B.
GSK3B inhibits KIF5C group by phosphorylation.
NEFM inhibits KIF5C group.
NEFH inhibits KIF5C group.
MTOR inhibits ULK1/ULK2.
ATG101 activates RB1CC1 by phosphorylation.
The complex of BECN2/BECN1 + PIK3R4 + NRBF2 + PIK3C3 + ATG14 activates 1-Phosphatidyl-1D-myo-inositol 3-phosphate.
1-Phosphatidyl-1D-myo-inositol 3-phosphate activates WIPI2/WIPI1 and ZFYVE1.
ATG2B/ATG2A binds WIPI2/WIPI1.
Calcium cation activates PPP3CB group and CAPN1/CAPN2.
CAPN1/CAPN2 activates CDK5R1.
PPP3CB group activates GSK3B.
GSK3B activates MAPT by phosphorylation.
MAPT inhibits TUBA4A group (TUBA4A, TUBAL3, 109372617 [TUBA], 109373306 [TUBA], 109376243 [TUBA], 109393211 [TUBA]) and TUBB6 group (TUBB6, TUBB1, TUBB4B, TUBB4A, TUBB2B, 109383597 [TUBB], 109396590 [TUBB]).
CALM3 group activates CAMK2G group (CAMK2G, CAMK2B, CAMK2A, CAMK2D).
CAMK2G group activates MAPT by phosphorylation.
CDK5R1 activates MAPT by phosphorylation.
PRNP activates GSK3B and CSNK2A1/CSNK2A2/CSNK2B.
CSNK2A1/CSNK2A2/CSNK2B inhibits KIF5C group by phosphorylation.
HTT activates MAPK8/MAPK9/109377948 [JNK].
MAPK8/MAPK9/109377948 [JNK] inhibits KIF5C group by phosphorylation.
FZD7 group (FZD7, FZD1, FZD2, FZD3, FZD4, FZD5, FZD6, FZD9, FZD10) activates DVL3/DVL1/DVL2.
DVL3/DVL1/DVL2 inhibits GSK3B.
GSK3B inhibits CTNNB1 by phosphorylation.
CDK5 activates MAPT by phosphorylation.
SOD1 inhibits DNAH1 group (DNAH1, DNAH8, DNAH7, DNAH17, DNAH5, DNAH10, DNAH3, DNAH11, DNAH12, DNAH9, DNAH2, DNAI1, DNAI2, DNAL1, DNAL4, 109376190 [DNAH], 109377589 [DNAH], 109377946 [DNAH], 109391442 [DNAH]).
Amyloid beta protein 40/Amyloid beta protein 42 activates AGER.
Amyloid beta protein 40/Amyloid beta protein 42 indirectly activates DKK2/DKK1.
DKK2/DKK1 inhibits WNT1 group (WNT1, WNT2, WNT2B, WNT3A, WNT3, WNT4, WNT5B, WNT5A, WNT6, WNT7B, WNT7A, WNT8B, WNT8A, WNT9B, WNT9A, WNT10A, WNT10B, WNT11, WNT16).
WNT1 group activates the complex of LRP6/LRP5 + FZD7 group.
AGER activates HRAS group (HRAS, KRAS, NRAS, 109385150 [HRAS]) and NOX1/CYBB/NOX4.
NOX1/CYBB/NOX4 activates Superoxide.
Superoxide activates RELA/NFKB1.
RELA/NFKB1 induces expression of NOS2, PTGS2, TNF, IL6, IL1A/IL1B and CSF1.
HRAS group activates ARAF/BRAF/RAF1.
ARAF/BRAF/RAF1 activates MAP2K1/MAP2K2 by phosphorylation.
MAP2K1/MAP2K2 activates MAPK3/MAPK1 by phosphorylation.
[Protein]-N(epsilon)-(carboxymethyl)lysine/[Protein]-N(epsilon)-(carboxyethyl)lysine/[Protein]-pyrraline activates AGER.

[Genes]
WNT2 (109389334): protein Wnt-2 [K00182]
WNT2B (109391554): protein Wnt-2b isoform X1 [K00182]
SDHA (109371695): succinate dehydrogenase [ubiquinone] flavoprotein subunit, mitochondrial isoform X1 [K00234; EC 1.3.5.1]
SDHB (109389410): succinate dehydrogenase [ubiquinone] iron-sulfur subunit, mitochondrial isoform X1 [K00235; EC 1.3.5.1]
SDHC (109376939): succinate dehydrogenase (ubiquinone) cytochrome b560 subunit [K00236]
SDHD (109388702): succinate dehydrogenase (ubiquinone) membrane anchor subunit [K00237]
WNT3A (109377253): protein Wnt-3a [K00312]
WNT3 (109380253): proto-oncogene Wnt-3 isoform X1 [K00312]
WNT4 (109396735): protein Wnt-4 [K00408]
UQCRFS1 (109383030): cytochrome b-c1 complex subunit Rieske, mitochondrial [K00411; EC 7.1.1.8]
CYTB (13539877): ubiquinol-cytochrome c reductase cytochrome b subunit [K00412]
CYC1 (109375089): ubiquinol-cytochrome c reductase cytochrome c1 subunit [K00413]
UQCRC1 (109378062): ubiquinol-cytochrome c reductase core subunit 1 [K00414]
UQCRC2 (109386579): ubiquinol-cytochrome c reductase core subunit 2 [K00415]
UQCRH (109373807): ubiquinol-cytochrome c reductase subunit 6 [K00416]
UQCRB (109375035): ubiquinol-cytochrome c reductase subunit 7 [K00417]
UQCRQ (109382559): ubiquinol-cytochrome c reductase subunit 8 [K00418]
UQCR10 (109383101): ubiquinol-cytochrome c reductase subunit 9 [K00419]
UQCR11 (109390610): ubiquinol-cytochrome c reductase subunit 10 [K00420]
GPX7 (109372578): glutathione peroxidase 7 [K00432; EC 1.11.1.9]
GPX3 (109373458): glutathione peroxidase 3 isoform X1 [K00432; EC 1.11.1.9]
GPX1 (109376112): glutathione peroxidase 1 [K00432; EC 1.11.1.9]
GPX5 (109377315): epididymal secretory glutathione peroxidase [K00432; EC 1.11.1.9]
GPX2 (109382067): glutathione peroxidase 2 [K00432; EC 1.11.1.9]
GPX8 (109382115): probable glutathione peroxidase 8 isoform X1 [K00432; EC 1.11.1.9]
WNT5B (109388973): protein Wnt-5b [K00444]
WNT5A (109389090): protein Wnt-5a isoform X1 [K00444]
WNT6 (109380535): protein Wnt-6 isoform X1 [K00445]
WNT7B (109387605): protein Wnt-7b isoform X1 [K00572]
WNT7A (109390460): protein Wnt-7a isoform X1 [K00572]
WNT8B (109379609): protein Wnt-8b [K00714]
WNT8A (109392505): protein Wnt-8a isoform X1 [K00714]
PIK3C3 (109380396): phosphatidylinositol 3-kinase catalytic subunit type 3 [K00914; EC 2.7.1.137]
WNT9B (109380276): protein Wnt-9b [K01064]
WNT9A (109392784): protein Wnt-9a isoform X1 [K01064]
PLCG1 (109379925): 1-phosphatidylinositol 4,5-bisphosphate phosphodiesterase gamma-1 isoform X1 [K01116; EC 3.1.4.11]
WNT10A (109380555): protein Wnt-10a [K01357]
WNT10B (109393213): protein Wnt-10b [K01357]
CAPN1 (109384300): calpain-1 catalytic subunit [K01367; EC 3.4.22.52]
WNT11 (109386296): protein Wnt-11 [K01384]
WNT16 (109371280): protein Wnt-16 [K01558]
APAF1 (109382336): apoptotic protease-activating factor 1 isoform X1 [K02084]
APC2 (109390647): adenomatous polyposis coli protein 2 isoform X1 [K02085]
APC (109391522): adenomatous polyposis coli protein [K02085]
CDK5 (109389648): cyclin-dependent-like kinase 5 isoform X1 [K02090; EC 2.7.11.22]
CTNNB1 (109377341): catenin beta-1 [K02105]
ATP8 (13539869): F-type H+-transporting ATPase subunit 8 [K02125]
ATP6 (13539870): F-type H+-transporting ATPase subunit a [K02126]
ATP5PB (109373539): F-type H+-transporting ATPase subunit b [K02127]
ATP5MC1 (109380672): F-type H+-transporting ATPase subunit c [K02128]
ATP5MC3 (109388748): F-type H+-transporting ATPase subunit c [K02128]
109389925: F-type H+-transporting ATPase subunit c [K02128]
ATP5MC2 (109391870): F-type H+-transporting ATPase subunit c [K02128]
109372745: F-type H+-transporting ATPase subunit 6 [K02131]
ATP5PF (109393096): F-type H+-transporting ATPase subunit 6 [K02131]
ATP5F1B (109396868): ATP synthase subunit beta, mitochondrial [K02133; EC 7.1.2.2]
ATP5F1D (109390622): F-type H+-transporting ATPase subunit delta [K02134]
ATP5F1E (109380086): F-type H+-transporting ATPase subunit epsilon [K02135]
109396336: F-type H+-transporting ATPase subunit epsilon [K02135]
ATP5F1C (109383785): F-type H+-transporting ATPase subunit gamma [K02136]
109394096: F-type H+-transporting ATPase subunit gamma [K02136]
ATP5PO (109373244): F-type H+-transporting ATPase subunit O [K02137]
109379982: F-type H+-transporting ATPase subunit d [K02138]
ATP5PD (109383753): F-type H+-transporting ATPase subunit d [K02138]
AXIN1 (109385980): axin-1 isoform X1 [K02157]
BAD (109384256): bcl2-associated agonist of cell death [K02158]
BAX (109391068): apoptosis regulator BAX [K02159]
BCL2 (109390784): apoptosis regulator Bcl-2 isoform X1 [K02161]
DKK2 (109379449): dickkopf 1/2/4 [K02165]
DKK1 (109387527): dickkopf 1/2/4 [K02165]
CALM3 (109372230): calmodulin [K02183]
109380340: calmodulin-like [K02183]
CALM1 (109382670): calmodulin [K02183]
109383794: calmodulin-like protein 3 [K02183]
109383796: calmodulin-like [K02183]
CALM2 (109389917): calmodulin [K02183]
CALML6 (109391149): calmodulin-like protein 6 [K02183]
CASP3 (109395706): caspase-3 isoform X1 [K02187; EC 3.4.22.56]
FZD2 (109394953): frizzled-2 [K02235]
COX1 (13539867): cytochrome c oxidase subunit I [K02256; EC 7.1.1.9]
COX2 (13539868): cytochrome c oxidase subunit 2 [K02261]
COX3 (13539871): cytochrome c oxidase subunit 3 [K02262]
COX4I1 (109378939): cytochrome c oxidase subunit 4 isoform 1, mitochondrial [K02263]
COX5A (109396249): cytochrome c oxidase subunit 5a [K02264]
COX5B (109392017): cytochrome c oxidase subunit 5b [K02265]
COX6A1 (109386190): cytochrome c oxidase subunit 6A1, mitochondrial [K02266]
COX6B2 (109373785): cytochrome c oxidase subunit 6B2 isoform X1 [K02267]
COX7C (109381977): cytochrome c oxidase subunit 7c [K02272]
COX8A (109384184): cytochrome c oxidase subunit 8 [K02273]
DAXX (109392423): death domain-associated protein 6 isoform X1 [K02308]
FZD3 (109379491): frizzled-3 isoform X1 [K02329]
DVL3 (109371312): segment polarity protein dishevelled homolog DVL-3 isoform X1 [K02353]
DVL1 (109391189): segment polarity protein dishevelled homolog DVL-1 isoform X1 [K02353]
DVL2 (109394615): segment polarity protein dishevelled homolog DVL-2 isoform X1 [K02353]
FZD4 (109383276): frizzled-4 [K02354]
FADD (109389315): FAS-associated death domain protein [K02373]
FZD5 (109388314): frizzled-5 [K02375]
FZD6 (109376300): frizzled-6 [K02376]
FZD7 (109379180): frizzled-7 [K02432]
FZD1 (109395312): frizzled-1 [K02432]
NFKB1 (109372541): nuclear factor NF-kappa-B p105 subunit isoform X1 [K02580]
PRKCA (109380289): protein kinase C alpha type isoform X1 [K02677; EC 2.7.11.13]
109376413: proteasome subunit alpha type-1 [K02725; EC 3.4.25.1]
PSMA1 (109388284): proteasome subunit alpha type-1 [K02725; EC 3.4.25.1]
109394924: proteasome subunit alpha type-2 [K02726; EC 3.4.25.1]
109396829: proteasome subunit alpha type-2-like [K02726; EC 3.4.25.1]
PSMA3 (109383946): proteasome subunit alpha type-3 [K02727; EC 3.4.25.1]
PSMA4 (109381509): proteasome subunit alpha type-4 [K02728; EC 3.4.25.1]
PSMA5 (109375304): proteasome subunit alpha type-5 isoform X1 [K02729; EC 3.4.25.1]
PSMA6 (109383874): proteasome subunit alpha type-6 [K02730; EC 3.4.25.1]
PSMA7 (109380002): proteasome subunit alpha type-7 [K02731; EC 3.4.25.1]
PSMA8 (109390102): proteasome subunit alpha type-7-like [K02731; EC 3.4.25.1]
PSMB1 (109391707): proteasome subunit beta type-1 [K02732; EC 3.4.25.1]
PSMB2 (109390459): proteasome subunit beta type-2 isoform X1 [K02734; EC 3.4.25.1]
PSMB3 (109380799): proteasome subunit beta type-3 [K02735; EC 3.4.25.1]
PSMB4 (109374391): proteasome subunit beta type-4 [K02736; EC 3.4.25.1]
PSMB5 (109393600): proteasome subunit beta type-5 [K02737; EC 3.4.25.1]
PSMB6 (109394697): proteasome subunit beta type-6 [K02738; EC 3.4.25.1]
PSMB7 (109391352): proteasome subunit beta type-7 [K02739; EC 3.4.25.1]
HRAS (109375639): GTPase HRas isoform X1 [K02833]
109385150: GTPase HRas-like [K02833]
FZD9 (109384984): frizzled-9 [K02842]
FZD10 (109396791): frizzled-10 [K02842]
109378868: ubiquitin-like [K02927]
UBA52 (109382444): ubiquitin-60S ribosomal protein L40 [K02927]
109383237: ubiquitin-60S ribosomal protein L40-like [K02927]
UBB (109390321): polyubiquitin-B [K02977]
RPS27A (109393145): ubiquitin-40S ribosomal protein S27a [K02977]
PSMD2 (109396643): 26S proteasome non-ATPase regulatory subunit 2 [K03028]
PSMD4 (109372274): 26S proteasome non-ATPase regulatory subunit 4 [K03029]
PSMD14 (109379869): 26S proteasome non-ATPase regulatory subunit 14 [K03030]
PSMD8 (109395319): 26S proteasome non-ATPase regulatory subunit 8 [K03031]
PSMD1 (109373947): 26S proteasome non-ATPase regulatory subunit 1 [K03032]
PSMD3 (109380761): 26S proteasome non-ATPase regulatory subunit 3 [K03033]
PSMD12 (109380331): 26S proteasome non-ATPase regulatory subunit 12 [K03035]
PSMD11 (109385168): 26S proteasome non-ATPase regulatory subunit 11 isoform X1 [K03036]
PSMD6 (109371536): 26S proteasome non-ATPase regulatory subunit 6 [K03037]
PSMD7 (109390306): 26S proteasome non-ATPase regulatory subunit 7 [K03038]
PSMD13 (109378084): 26S proteasome non-ATPase regulatory subunit 13 isoform X1 [K03039]
PSMC2 (109389526): 26S protease regulatory subunit 7 [K03061]
PSMC1 (109382668): 26S protease regulatory subunit 4 isoform X1 [K03062]
PSMC4 (109374866): 26S protease regulatory subunit 6B [K03063]
PSMC6 (109384258): 26S protease regulatory subunit 10B [K03064]
PSMC3 (109390170): 26S protease regulatory subunit 6A [K03065]
PSMC5 (109380274): 26S protease regulatory subunit 8 [K03066]
LRP6 (109383144): low-density lipoprotein receptor-related protein 6 isoform X1 [K03068]
LRP5 (109389304): LOW QUALITY PROTEIN: low-density lipoprotein receptor-related protein 5-like [K03068]
FRAT1 (109379591): proto-oncogene FRAT1 [K03069]
GSK3B (109388396): glycogen synthase kinase-3 beta isoform X1 [K03083; EC 2.7.11.26]
FRAT2 (109379589): GSK-3-binding protein FRAT2 [K03096]
CSNK2A1 (109384437): casein kinase II subunit alpha isoform X1 [K03097; EC 2.7.11.1]
CSNK2A2 (109394423): casein kinase II subunit alpha' [K03097; EC 2.7.11.1]
CSNK2B (109373126): casein kinase II subunit beta [K03115]
TNF (109373073): tumor necrosis factor isoform X1 [K03156]
TNFRSF1A (109373644): tumor necrosis factor receptor superfamily member 1A [K03158]
TRAF2 (109381672): TNF receptor-associated factor 2 [K03173; EC 2.3.2.27]
UBA1 (109386227): ubiquitin-like modifier-activating enzyme 1 [K03178; EC 6.2.1.45]
WNT1 (109393219): proto-oncogene Wnt-1 [K03209]
EIF2S1 (109382061): eukaryotic translation initiation factor 2 subunit 1 [K03237]
CAT (109381147): catalase [K03781; EC 1.11.1.6]
CAPN2 (109381194): calpain-2 catalytic subunit [K03853; EC 3.4.22.53]
ND1 (13539878): NADH dehydrogenase subunit 1 [K03878; EC 7.1.1.2]
ND2 (13539866): NADH dehydrogenase subunit 2 [K03879; EC 7.1.1.2]
ND3 (13539872): NADH dehydrogenase subunit 3 [K03880; EC 7.1.1.2]
ND4 (13539874): NADH dehydrogenase subunit 4 [K03881; EC 7.1.1.2]
ND4L (13539873): NADH dehydrogenase subunit 4L [K03882; EC 7.1.1.2]
ND5 (13539875): NADH dehydrogenase subunit 5 [K03883; EC 7.1.1.2]
ND6 (13539876): NADH dehydrogenase subunit 6 [K03884; EC 7.1.1.2]
NDUFS1 (109388333): NADH-ubiquinone oxidoreductase 75 kDa subunit, mitochondrial [K03934; EC 7.1.1.2]
NDUFS2 (109376934): NADH dehydrogenase [ubiquinone] iron-sulfur protein 2, mitochondrial [K03935; EC 7.1.1.2]
NDUFS3 (109390210): NADH dehydrogenase [ubiquinone] iron-sulfur protein 3, mitochondrial [K03936; EC 7.1.1.2]
109378798: NADH dehydrogenase (ubiquinone) Fe-S protein 5 [K03938]
NDUFS6 (109371698): NADH dehydrogenase (ubiquinone) Fe-S protein 6 [K03939]
NDUFS7 (109390669): NADH dehydrogenase [ubiquinone] iron-sulfur protein 7, mitochondrial [K03940; EC 7.1.1.2]
NDUFS8 (109389274): NADH dehydrogenase [ubiquinone] iron-sulfur protein 8, mitochondrial [K03941; EC 7.1.1.2]
NDUFV1 (109384283): NADH dehydrogenase [ubiquinone] flavoprotein 1, mitochondrial [K03942; EC 7.1.1.2]
NDUFV2 (109386635): NADH dehydrogenase [ubiquinone] flavoprotein 2, mitochondrial [K03943; EC 7.1.1.2]
NDUFV3 (109395199): NADH dehydrogenase (ubiquinone) flavoprotein 3 [K03944]
109396584: NADH dehydrogenase (ubiquinone) flavoprotein 3 [K03944]
NDUFA1 (109396222): NADH dehydrogenase (ubiquinone) 1 alpha subcomplex subunit 1 [K03945]
NDUFA2 (109393404): NADH dehydrogenase (ubiquinone) 1 alpha subcomplex subunit 2 [K03946]

Name of this pathway: Pathways of neurodegeneration - multiple diseases - Hipposideros armiger (great roundleaf bat)
KEGG pathway hai05022
Class: Human Diseases > Neurodegenerative disease
